Gut microbiome atlas model msp_0930: Arginine and proline metabolism
Organism: unclassified Lachnospiraceae (metagenomic species pangenome msp_0930)
22 reactions.
The model file names no subsystems; reactions are grouped by the subsystem or pathway that their identifiers have in BiGG, VMH, KEGG or MetaCyc, so a group may be only a fragment of its pathway.

1. L-Arginine carboxy-lyase, EC 4.1.1.19
   L-Arginine + H+ → CO2 + Agmatine  (cytosol)

2. N-Carbamoylputrescine amidohydrolase, EC 3.5.1.53
   H2O + 2 H+ + N-Carbamoylputrescine → CO2 + NH3 + Putrescine  (cytosol)

3. Acetyl-CoA:alkane-alpha,omega-diamine N-acetyltransferase, EC 2.3.1.57
   Acetyl-CoA + Putrescine → CoA + H+ + N-Acetylputrescine  (cytosol)

4. L-Proline:NAD+ 5-oxidoreductase, EC 1.5.1.2
   NAD + L-Proline ⇌ NADH + H+ + 1-Pyrroline-5-carboxylate  (cytosol)

5. L-Proline:NADP+ 5-oxidoreductase, EC 1.5.1.2
   NADP + L-Proline ⇌ NADPH + H+ + 1-Pyrroline-5-carboxylate  (cytosol)

6. 4-Aminobutyraldehyde:NAD+ oxidoreductase, EC 1.2.1.3
   H2O + NADP + 4-Aminobutanal → NADPH + 2 H+ + GABA  (cytosol)

7. L-Histidine:4-aminobutanoate ligase (AMP-forming), EC 6.3.2.11
   ATP + L-Histidine + GABA → PPi + AMP + Homocarnosine  (cytosol)

8. N2-Acetyl-L-ornithine:2-oxoglutarate aminotransferase, EC 2.6.1.11
   2-Oxoglutarate + N-Acetylornithine ⇌ L-Glutamate + 2-Acetamido-5-oxopentanoate  (cytosol)

9. ATP:L-glutamate 5-phosphotransferase, EC 2.7.2.11
   ATP + L-Glutamate + H+ ⇌ ADP + L-Glutamyl 5-phosphate  (cytosol)

10. L-Glutamate-5-semialdehyde:NADP+ 5-oxidoreductase (phosphorylationg), EC 1.2.1.41
   NADP + Phosphate + L-Glutamate5-semialdehyde ⇌ NADPH + L-Glutamyl 5-phosphate  (cytosol)

11. Acetyl-CoA:L-glutamate N-acetyltransferase, EC 2.3.1.1
   Acetyl-CoA + L-Glutamate → CoA + H+ + N-Acetyl-L-glutamate  (cytosol)

12. N2-Acetyl-L-ornithine:L-glutamate N-acetyltransferase, EC 2.3.1.35
   L-Glutamate + N-Acetylornithine ⇌ Ornithine + N-Acetyl-L-glutamate  (cytosol)

13. L-Ornithine carboxy-lyase, EC 4.1.1.17
   Ornithine + H+ → CO2 + Putrescine  (cytosol)

14. Carbamoyl-phosphate:L-ornithine carbamoyltransferase, EC 2.1.3.3
   Ornithine + Carbamoylphosphate → Phosphate + 2 H+ + Citrulline  (cytosol)

15. L-Arginine,NADPH:oxygen oxidoreductase (nitric-oxide-forming), EC 1.14.13.39
   3 NADPH + 4 O2 + 2 L-Arginine + 3 H+ ⇌ 4 H2O + 3 NADP + 2 Citrulline + 2 NO  (cytosol)

16. ATP:N-acetyl-L-glutamate 5-phosphotransferase, EC 2.7.2.8
   ATP + H+ + N-Acetyl-L-glutamate ⇌ ADP + n-acetylglutamyl-phosphate  (cytosol)

17. N-Acetyl-L-glutamate-5-semialdehyde:NADP+ 5-oxidoreductase, EC 1.2.1.38
   NADP + Phosphate + 2-Acetamido-5-oxopentanoate ⇌ NADPH + n-acetylglutamyl-phosphate  (cytosol)

18. 4-aminobutanal:NAD+ 1-oxidoreductase, EC 1.2.1.19, 1.2.1.3
   H2O + NAD + 4-Aminobutanal → NADH + 2 H+ + GABA  (cytosol)

19. trans-4-Hydroxy-L-proline:NAD+ 5-oxidoreductase, EC 1.5.1.2, 1.5.1.12
   NAD + trans-4-Hydroxy-L-proline ⇌ NADH + H+ + 3-Hydroxy-L-1-pyrroline-5-carboxylate  (cytosol)

20. trans-4-Hydroxy-L-proline:NADP+ 5-oxidoreductase, EC 1.5.1.2, 1.5.1.12
   NADP + trans-4-Hydroxy-L-proline ⇌ NADPH + H+ + 3-Hydroxy-L-1-pyrroline-5-carboxylate  (cytosol)

21. N4-Acetylaminobutanal:NAD+ oxidoreductase, EC 1.2.1.3
   H2O + NAD + N4-Acetylaminobutanal → NADH + 2 H+ + 4-Acetamidobutanoate  (cytosol)

22. D-Aspartate:2-oxoglutarate aminotransferase, EC 2.6.1.21
   D-Aspartate + 4-Hydroxy-2-oxoglutarate ⇌ Oxaloacetate + 4-Hydroxy-L-glutamate  (cytosol)